Selenocompound metabolism - Edwardsiella hoshinae
KEGG pathway eho00450
Organism: Edwardsiella hoshinae (Prokaryotes > Bacteria > Enterobacteria > Edwardsiella)
Genes are placed on KEGG's reference pathway by orthology. The organism may not use every step.
Only part of this genome's gene assignments is listed here.
Class: Metabolism > Metabolism of other amino acids

## Reactions
- Hydrogen selenide => Selenophosphoric acid. ATP + Hydrogen selenide + H2O <=> AMP + Selenophosphoric acid + Orthophosphate (R03595, EC 2.7.9.3). Catalysed by selenide, water dikinase: A9798_09550.
- L-Seryl-tRNA(Sec) + Selenophosphoric acid => L-Selenocysteinyl-tRNA(Sec). L-Seryl-tRNA(Sec) + Selenophosphoric acid <=> L-Selenocysteinyl-tRNA(Sec) + Orthophosphate (R08219, EC 2.9.1.1). Catalysed by L-seryl-tRNA(Ser) seleniumtransferase: A9798_01860.
- Se-Methyl-L-selenocysteine => Methaneselenol. Se-Methyl-L-selenocysteine + H2O <=> Pyruvate + Ammonia + Methaneselenol (R09366, EC 4.4.1.1). Catalysed by cystathionine gamma-lyase: A9798_07455.
- L-Selenocysteine => L-Selenocystathionine. O-Phosphorylhomoserine + L-Selenocysteine <=> L-Selenocystathionine + Orthophosphate (R04944, EC 2.5.1.48). Catalysed by cystathionine gamma-synthase: A9798_00345.
- L-Selenocystathionine => Selenohomocysteine. L-Selenocystathionine + H2O <=> Selenohomocysteine + Ammonia + Pyruvate (R04941, EC 4.4.1.13). Catalysed by cysteine-S-conjugate beta-lyase: A9798_11560; cysteine-S-conjugate beta-lyase: A9798_09860, A9798_11940.
- Selenohomocysteine => L-Selenomethionine. Selenohomocysteine + 5-Methyltetrahydropteroyltri-L-glutamate <=> L-Selenomethionine + Tetrahydropteroyltri-L-glutamate (R09365, EC 2.1.1.13, 2.1.1.14). Catalysed by 5-methyltetrahydrofolate--homocysteine methyltransferase: A9798_15775; 5-methyltetrahydropteroyltriglutamate--homocysteine methyltransferase: A9798_16110.
- L-Selenomethionine => Methaneselenol. L-Selenomethionine + H2O <=> Methaneselenol + Ammonia + 2-Oxobutanoate (R04770, EC 4.4.1.1). Catalysed by cystathionine gamma-lyase: A9798_07455.
- L-Selenomethionine => Selenomethionyl-tRNA(Met). ATP + L-Selenomethionine + tRNA(Met) <=> AMP + Diphosphate + Selenomethionyl-tRNA(Met) (R04773, EC 6.1.1.10). Catalysed by methionyl-tRNA synthetase: metG (A9798_10815).
- L-Selenocysteine => L-Selenocystathionine. O-Succinyl-L-homoserine + L-Selenocysteine <=> L-Selenocystathionine + Succinate (R04946, EC 2.5.1.48). Catalysed by cystathionine gamma-synthase: A9798_00345.
- Selenate => Selenite. Selenite + H2O + Ferricytochrome c <=> Selenate + Ferrocytochrome c (R07229, EC 1.97.1.9). Catalysed by putative selenate reductase: A9798_01605; putative selenate reductase molybdopterin-binding subunit: A9798_01620.
- Selenite => Hydrogen selenide. Hydrogen selenide + 3 NADP+ + 3 H2O <=> Selenite + 3 NADPH + 5 H+ (R03596, EC 1.8.1.9). Catalysed by thioredoxin reductase (NADPH): A9798_06035.
- Methylselenic acid => Methaneselenol. 2 NADPH + 2 H+ + Methylselenic acid <=> 2 NADP+ + 2 H2O + Methaneselenol (R09372, EC 1.8.1.9). Catalysed by thioredoxin reductase (NADPH): A9798_06035.
